1-deoxy-D-xylulose 5-phosphate biosynthesis in Saccharopolyspora dendranthemae

Class: Metabolic intermediate biosynthesis. Proteins placed by automatic annotation (unreviewed entries).

Sub-pathway: 1-deoxy-D-xylulose 5-phosphate from D-glyceraldehyde 3-phosphate and pyruvate
Step 1 of 1: 1-deoxy-D-xylulose-5-phosphate synthase (EC 2.2.1.7). Genes: dxs (FHU35_14328, A0A561U3V8)
  D-glyceraldehyde 3-phosphate + pyruvate + H(+) = 1-deoxy-D-xylulose 5-phosphate + CO2 [RHEA:12605]
